Glycolysis in Limisphaera ngatamarikiensis

Class: Carbohydrate degradation. Proteins placed by automatic annotation (unreviewed entries).

Sub-pathway: D-glyceraldehyde 3-phosphate and glycerone phosphate from D-glucose
Step 2 of 4: glucose-6-phosphate isomerase (EC 5.3.1.9). Genes: pgi (G4L39_03365, A0A6M1REE4)
  alpha-D-glucose 6-phosphate = beta-D-fructose 6-phosphate [RHEA:11816]
Step 3 of 4: diphosphate--fructose-6-phosphate 1-phosphotransferase (EC 2.7.1.90). Genes: pfp (G4L39_04345, A0A6M1RTC5)
  beta-D-fructose 6-phosphate + diphosphate = beta-D-fructose 1,6-bisphosphate + phosphate + H(+) [RHEA:13613]
Step 3 of 4: 6-phosphofructokinase (EC 2.7.1.11); diphosphate--fructose-6-phosphate 1-phosphotransferase (EC 2.7.1.90). Genes: pfkA (G4L39_03205, A0A6M1RFM9)
  beta-D-fructose 6-phosphate + ATP = beta-D-fructose 1,6-bisphosphate + ADP + H(+) [RHEA:16109]
  beta-D-fructose 6-phosphate + diphosphate = beta-D-fructose 1,6-bisphosphate + phosphate + H(+) [RHEA:13613]

Sub-pathway: D-glyceraldehyde 3-phosphate from glycerone phosphate
Step 1 of 1: triose-phosphate isomerase (EC 5.3.1.1). Genes: tpiA (G4L39_03725, A0A6M1REP6)
  D-glyceraldehyde 3-phosphate = dihydroxyacetone phosphate [RHEA:18585]

Sub-pathway: pyruvate from D-glyceraldehyde 3-phosphate
Step 2 of 5: phosphoglycerate kinase (EC 2.7.2.3). Genes: pgk (G4L39_03730, A0A6M1RLQ5)
  (2R)-3-phosphoglycerate + ATP = (2R)-3-phospho-glyceroyl phosphate + ADP [RHEA:14801]
Step 4 of 5: phosphopyruvate hydratase (EC 4.2.1.11). Genes: eno (G4L39_02030, A0A6M1RN85)
  (2R)-2-phosphoglycerate = phosphoenolpyruvate + H2O [RHEA:10164]
Step 5 of 5: pyruvate kinase (EC 2.7.1.40). Genes: pyk (G4L39_02380, A0A6M1RKQ9)
  pyruvate + ATP = phosphoenolpyruvate + ADP + H(+) [RHEA:18157]
